Organism: Mus musculus
Source: Rat Genome Database disease ontology annotations
Evidence codes: ISO sequence orthology

Genes annotated directly (1):
- Mmp9 (matrix metallopeptidase 9): ISO from CTD; ISO from OMIM; ISO from ClinVar PMID:16631427

Disease: Metaphyseal Anadysplasia 2
Identifier: DOID:9000806
Synonyms: MANDP2
Parent terms: is a Metaphyseal Anadysplasia
